AGORA2 Klebsiella pneumoniae ERR2221116: Lysine metabolism
Organism: Klebsiella pneumoniae ERR2221116
15 reactions and 8 genes.
Reactions are grouped by the subsystem they have in other AGORA2 strains.

- L-Aspartate 4-semialdehyde + Pyruvate -> 2,3-Dihydrodipicolinate + 2 H2O + H+ in the cytoplasm. dihydrodipicolinate synthase (EC 4.3.3.7), no gene assigned.
- 2,3-Dihydrodipicolinate + H+ + NADPH <-> NADP+ + 2,3,4,5-Tetrahydrodipicolinate in the cytoplasm. Dihydrodipicolinate reductase (NADPH), reversible (EC 1.3.1.26), no gene assigned.
- H2O + Succinyl-CoA + 2,3,4,5-Tetrahydrodipicolinate -> CoA + N-Succinyl-2-L-amino-6-oxoheptanedioate in the cytoplasm. tetrahydrodipicolinate succinylase (EC 2.3.1.117), encoded by ERR2221116.contigs.RAST.CDS.3024.
- 2-Oxoglutarate + N-Succinyl-LL-2,6-diaminoheptanedioate <-> L-glutamate + N-Succinyl-2-L-amino-6-oxoheptanedioate in the cytoplasm. succinyldiaminopimelate transaminase (EC 2.6.1.17), encoded by ERR2221116.contigs.RAST.CDS.1932.
- 5-Aminopentanoate + 2-Oxoglutarate <-> L-glutamate + 5-Oxopentanoate in the cytoplasm. 5-aminopentanoate:2-oxoglutarate aminotransferase (EC 2.6.1.48), no gene assigned.
- H2O + NAD+ + 5-Oxopentanoate <-> Glutarate + 2 H+ + NADH in the cytoplasm. glutarate-semialdehyde:NAD+ oxidoreductase (EC 1.2.1.20), no gene assigned.
- ATP + CoA + Glutarate -> ADP + glutaryl-CoA(5-) + phosphate in the cytoplasm. glutaryl-CoA synthetase (EC 6.2.1.6), no gene assigned.
- L-2-Amino-6-oxopimelate -> H2O + H+ + 2,3,4,5-Tetrahydrodipicolinate in the cytoplasm. L-2-Amino-6-oxopimelate conversion to 2,3,4,5-Tetrahydrodipicolinate (spontaneous), no gene assigned.
- H2O + N-Succinyl-LL-2,6-diaminoheptanedioate -> LL-2,6-Diaminoheptanedioate + Succinate in the cytoplasm. succinyl-diaminopimelate desuccinylase (EC 3.5.1.18), encoded by ERR2221116.contigs.RAST.CDS.2537.
- LL-2,6-Diaminoheptanedioate <-> meso-2,6-Diaminoheptanedioate in the cytoplasm. diaminopimelate epimerase (EC 5.1.1.7), encoded by ERR2221116.contigs.RAST.CDS.286.
- meso-2,6-Diaminoheptanedioate + H+ -> CO2 + L-lysine in the cytoplasm. diaminopimelate decarboxylase (EC 4.1.1.20), encoded by ERR2221116.contigs.RAST.CDS.1670.
- L-lysine <-> (3S)-3,6-Diaminohexanoate in the cytoplasm. Lysine 2,3-aminomutase (EC 5.4.3.2), encoded by ERR2221116.contigs.RAST.CDS.4783.
- H+ + L-lysine -> 1,5-Diaminopentane + CO2 in the cytoplasm. lysine decarboxylase (EC 4.1.1.18), encoded by ERR2221116.contigs.RAST.CDS.2181 or ERR2221116.contigs.RAST.CDS.3004.
- 1,5-Diaminopentane + 2-Oxoglutarate -> L-glutamate + H2O + H+ + Piperideine in the cytoplasm. Cadaverine aminotranferase, no gene assigned.
- 2 H2O + NAD+ + Piperideine -> 5-Aminopentanoate + H+ + NADH in the cytoplasm. Piperideine dehydrogenase (EC 1.5.1), no gene assigned.